One subsystem of Gut microbiome atlas model msp_0254, a genome-scale metabolic model of unclassified Lachnoclostridium (metagenomic species pangenome msp_0254): 11 reactions.
The model file names no subsystems; reactions are grouped by the subsystem or pathway that their identifiers have in BiGG, VMH, KEGG or MetaCyc, so a group may be only a fragment of its pathway.

1. 1-(5-Phospho-D-ribosyl)-ATP:pyrophosphate phosphoribosyl-transferase, EC 2.4.2.17
   ATP + PRPP -> PPi + Phosphoribosyl-ATP  (cytosol)

2. Phosphoribosyl-ATP pyrophosphohydrolase, EC 3.6.1.31
   H2O + Phosphoribosyl-ATP -> PPi + Phosphoribosyl-AMP  (cytosol)

3. 1-(5-phospho-D-ribosyl)-AMP 1,6-hydrolase, EC 3.5.4.19
   H2O + Phosphoribosyl-AMP <-> phosphoribosylformiminoaicar-phosphate  (cytosol)

4. N-(5'-Phospho-D-ribosylformimino)-5-amino-1-, EC 5.3.1.16
   phosphoribosylformiminoaicar-phosphate <-> phosphoribulosylformimino-AICAR-phosphate  (cytosol)

5. Imidazole-glycerol-3-phosphate synthase, EC 2.4.2.-, 4.1.3.-, 4.3.2.10
   L-Glutamine + phosphoribulosylformimino-AICAR-phosphate -> L-Glutamate + H+ + D-erythro-imidazol-glycerol-phosphate + AICAR  (cytosol)

6. 5-Formiminotetrahydrofolate:L-glutamate N-formiminotransferase, EC 2.1.2.5
   L-Glutamate + 5-Formiminotetrahydrofolate <-> Tetrahydrofolate + N-Formimino-L-glutamate  (cytosol)

7. 5-Amino-2-oxopentanoate:2-oxoglutarate aminotransferase, EC 2.6.1.9
   2-Oxoglutarate + L-histidinol-phosphate <-> L-Glutamate + imidazole acetol-phosphate  (cytosol)

8. D-erythro-1-(Imidazol-4-yl)glycerol 3-phosphate hydro-lyase, EC 4.2.1.19
   D-erythro-imidazol-glycerol-phosphate -> H2O + imidazole acetol-phosphate  (cytosol)

9. 4,5-Dihydro-4-oxo-5-imidazolepropanoate hydro-lyase, EC 4.2.1.49
   4-Imidazolone-5-propanoate -> H2O + Urocanate  (cytosol)

10. L-Histidinol-phosphate phosphohydrolase, EC 3.1.3.15
   H2O + L-histidinol-phosphate -> Phosphate + H+ + L-Histidinol  (cytosol)

11. N-Methylhistamine:oxygen oxidoreductase (deaminating), EC 1.4.3.4
   H2O + O2 + 3-Methylhistamine -> NH3 + H2O2 + Methylimidazoleacetaldehyde  (cytosol)

Subsystem: Histidine metabolism